FMN biosynthesis in Pararhodospirillum photometricum DSM 122

Class: Cofactor biosynthesis. Proteins placed by automatic annotation (unreviewed entries).

Sub-pathway: FMN from riboflavin (ATP route)
Step 1 of 1: riboflavin kinase (EC 2.7.1.26); FAD synthase (EC 2.7.7.2). Genes: RSPPHO_02541 (H6SMN2)
  riboflavin + ATP = FMN + ADP + H(+) [RHEA:14357]
  FMN + ATP + H(+) = FAD + diphosphate [RHEA:17237]
